MapMan bin: Multi-process regulation > Rop-GTPase regulatory system
Species: Schrenkiella parvula
Database: MapMan bin assignment (PLAZA 5.0)
Identifier: 27.4
Parent bin: Multi-process regulation
Child terms with annotated genes: Multi-process regulation > Rop-GTPase regulatory system > small GTPase (ROP) (10); Multi-process regulation > Rop-GTPase regulatory system > ROP-activating protein (RopGAP) (9); Multi-process regulation > Rop-GTPase regulatory system > RopGEF guanine nucleotide exchange factor activities (15); Multi-process regulation > Rop-GTPase regulatory system > guanine nucleotide dissociation inhibitor (RopGDI) (3); Multi-process regulation > Rop-GTPase regulatory system > ROP GTPase effector activities (26); Multi-process regulation > Rop-GTPase regulatory system > GTPase interactive protein kinase (NCRK) (1); Multi-process regulation > Rop-GTPase regulatory system > GTPase interactive protein kinase (RBK/RRK) (6)

Multi-process regulation > Rop-GTPase regulatory system > small GTPase (ROP) (10):
Sp1g17860, Sp2g10850, Sp2g26020, Sp3g29990, Sp3g31210, Sp4g26770, Sp5g30980, Sp7g26910, Sp7g32780, Sp7g33730

Multi-process regulation > Rop-GTPase regulatory system > ROP-activating protein (RopGAP) (9):
Sp6g03130, Sp4g28750, Sp7g22580, Sp6g22850, Sp4g10230, Sp3g09720, Sp1g06980, Sp6g25020, Sp6g31480

Multi-process regulation > Rop-GTPase regulatory system > RopGEF guanine nucleotide exchange factor activities (15):
- Sp7g14850
- Sp4g17840
- Sp6g24820
- Sp3g21840
- Sp1g27330
- Sp5g06810
- Sp5g35910
- Sp6g40430
- Sp1g38780
- Sp6g00500
- Sp4g13350
- Sp3g14490
- Sp6g36960
- Sp4g27960
- Sp3g22400

Multi-process regulation > Rop-GTPase regulatory system > guanine nucleotide dissociation inhibitor (RopGDI) (3):
- Sp2g02150
- Sp1g10750
- Sp3g06800

Multi-process regulation > Rop-GTPase regulatory system > ROP GTPase effector activities (26):
Sp1g02820, Sp1g03280, Sp1g13110, Sp1g15260, Sp1g23600, Sp1g23910, Sp1g36730, Sp2g02740, Sp2g29960, Sp3g17590, Sp3g21040, Sp3g33650, Sp4g15800, Sp4g19400, Sp5g06750, Sp5g09000, Sp5g30290, Sp5g34470, Sp6g04060, Sp6g21840, Sp6g27670, Sp6g36250, Sp6g37060, Sp7g19910, Sp7g26540,
SpUn0051_0040

Multi-process regulation > Rop-GTPase regulatory system > GTPase interactive protein kinase (NCRK) (1):
Sp4g11060

Multi-process regulation > Rop-GTPase regulatory system > GTPase interactive protein kinase (RBK/RRK) (6):
Sp6g32910, Sp3g32360, Sp2g28630, Sp6g25480, Sp3g03960, Sp7g06200
